Lipoprotein metabolism

Organism: Rattus norvegicus
Source: Reactome R-RNO-174824; GO: plasma lipoprotein particle organization (GO:0071827)

Inferred computationally, by protein orthology, from the curated human pathway; names of forms and residue numbers follow that pathway's proteins.

Part of: Transport of small molecules
Contains the pathways:
- Plasma lipoprotein clearance
- Plasma lipoprotein assembly
- Plasma lipoprotein remodeling

Genes (sub-pathways included) (66): 6744, 7343, A2m, Abca1, Alb, Amn, Angptl3, Angptl4, Angptl8, Ap2a1, Ap2a2, Ap2b1, Ap2m1, Ap2s1, Apoa1, Apoa2, Apoa4, Apoa5, Apob, Apobr, Apoc1, Apoc2, Apoc3, Apoc4, Apoe, Bmp1, Clta, Cltc, Cubn, Furin, G3V642, Gpihbp1, Hdlbp, Lcat, Ldlr, Ldlrap1, Lipa, Lipc, Lipg, Lmf1, Lmf2, Lpl, Mttp, Mylip, Nceh1, Npc1, Npc2, Nr1h2, Nr1h3, P4hb, Pcsk5, Pcsk6, Pcsk9, Pltp, Prkaca, Prkacb, Rps27a, Sar1b, Scarb1, Soat1, Soat2, Uba52, Ubb, Ubc, Vldlr, Zdhhc8